Organism: Homo sapiens

Components:
1. HOXD10 (Homeobox protein Hox-D10, UniProt P28358)
2. HSCB (Iron-sulfur cluster co-chaperone protein HscB, UniProt Q8IWL3)
3. PRRC1 (Protein PRRC1, UniProt Q96M27)

hu.MAP: huMAP3_11419.1
Evidence: machine learning method evidence used in automatic assertion (ECO:0008004)

Complex: Predicted complex HOXD10-HSCB-PRRC1
Complex Portal accession: CPX-11273